Organism: Petrotoga miotherma DSM 10691. Proteins placed by automatic annotation (unreviewed entries).

Member: UDP-N-acetylglucosamine diphosphorylase (EC 2.7.7.23); glucosamine-1-phosphate N-acetyltransferase (EC 2.3.1.157). Genes: glmU (X928_06635, A0A2K1P9Z8)
  N-acetyl-alpha-D-glucosamine 1-phosphate + UTP + H(+) = UDP-N-acetyl-alpha-D-glucosamine + diphosphate [RHEA:13509]
  alpha-D-glucosamine 1-phosphate + acetyl-CoA = N-acetyl-alpha-D-glucosamine 1-phosphate + CoA + H(+) [RHEA:13725]

Pathway: LPS lipid A biosynthesis (bacterial outer membrane biogenesis) in Petrotoga miotherma DSM 10691.
